Nitrogen metabolism - Hafnia alvei
KEGG pathway hav00910
Organism: Hafnia alvei (Prokaryotes > Bacteria > Enterobacteria > Hafnia)
The steps and any description are KEGG's general ones. This genome's genes are matched to them by orthology.
Only part of this genome's gene assignments is listed here.
Class: Metabolism > Energy metabolism

[Dissimilatory nitrate reduction, nitrate => ammonia (module M00530, complete in this genome)]
1) Nitrate => Nitrite. Nitrite + Acceptor + H2O <=> Nitrate + Reduced acceptor (R00798, EC 1.7.99.-). Catalysed by nitrate reductase / nitrite oxidoreductase, alpha subunit: narZ (AT03_16195); nitrate reductase / nitrite oxidoreductase, beta subunit: narH (AT03_16190); nitrate reductase gamma subunit: narI (AT03_16180); nitrate reductase (cytochrome), electron transfer subunit: napB (AT03_15775). Alternatively: Nitrate + Hydroquinone <=> Nitrite + Quinone + H2O (R09497, EC 1.7.5.1). Catalysed by nitrate reductase / nitrite oxidoreductase, alpha subunit: narZ; nitrate reductase / nitrite oxidoreductase, beta subunit: narH; nitrate reductase gamma subunit: narI.
2) Nitrite => Ammonia. Ammonia + 3 NAD+ + 2 H2O <=> Nitrite + 3 NADH + 3 H+ (R00787, EC 1.7.1.15). Catalysed by nitrite reductase (NADH) small subunit: nirD (AT03_20520).

[Further reactions]
- Ammonia => L-Glutamine. ATP + L-Glutamate + Ammonia <=> ADP + Orthophosphate + L-Glutamine (R00253, EC 6.3.1.2). Catalysed by glutamine synthetase: glnA (AT03_00350).
- L-Glutamate <=> Ammonia. L-Glutamate + NADP+ + H2O <=> 2-Oxoglutarate + Ammonia + NADPH + H+ (R00248, EC 1.4.1.13). Catalysed by glutamate synthase (NADPH) large chain: gltB (AT03_18815).
- L-Glutamine => L-Glutamate. 2 L-Glutamate + NADP+ <=> L-Glutamine + 2-Oxoglutarate + NADPH + H+ (R00114, EC 1.4.1.13). Catalysed by glutamate synthase (NADPH) large chain: gltB.
- CO2 => HCO3-. HCO3- + H+ <=> CO2 + H2O (R10092, EC 4.2.1.1). Catalysed by carbonic anhydrase: AT03_17825.

[Modules complete in this genome]
- Dissimilatory nitrate reduction, nitrate => ammonia (M00530)
